MapMan bin: External stimuli response > pathogen > defense mechanisms > defensin activities > defensin (PDF2)
Species: Oryza sativa ssp. indica
Database: MapMan bin assignment (PLAZA 5.0)
Identifier: 26.9.3.2.2
Parent bin: External stimuli response > pathogen > defense mechanisms > defensin activities

Genes assigned to this bin (5):
OsR498G0204365900.01 OsR498G0305170100.01 OsR498G0407680000.01 OsR498G0407681200.01 OsR498G0408918500.01
